Organism: Actinomadura montaniterrae. Proteins placed by automatic annotation (unreviewed entries).

Member: cytochrome-c oxidase (EC 7.1.1.9). Genes: ctaD (F9B16_38645, A0A6L3VGN2), ctaD (F9B16_33145, A0A6L3VJK1), ctaD (F9B16_27040, A0A6L3VMT2), ctaD (F9B16_36380, A0A6L3VN11)
  4 Fe(II)-[cytochrome c] + O2 + 8 H(+)(in) = 4 Fe(III)-[cytochrome c] + 2 H2O + 4 H(+)(out) [RHEA:11436]

Pathway: oxidative phosphorylation (energy metabolism) in Actinomadura montaniterrae.
